Organism: Moellerella wisconsensis ATCC 35017. Proteins placed by automatic annotation (unreviewed entries).

Sub-pathway: FMN from riboflavin (ATP route)
Step 1 of 1: riboflavin kinase (EC 2.7.1.26); FAD synthase (EC 2.7.7.2). Genes: M992_1048 (A0A0N1KII3)
  riboflavin + ATP = FMN + ADP + H(+) [RHEA:14357]
  FMN + ATP + H(+) = FAD + diphosphate [RHEA:17237]

Pathway: FMN biosynthesis (cofactor biosynthesis) in Moellerella wisconsensis ATCC 35017.
